Protein biosynthesis > organelle machinery > mitochondrial ribosome > small ribosomal subunit proteome > component mtRPS13 or psRPS13
Saccharum spontaneum, MapMan bin assignment (PLAZA 5.0)

Identifier: 17.7.1.2.11
Parent bin: Protein biosynthesis > organelle machinery > mitochondrial ribosome > small ribosomal subunit proteome

Genes assigned to this bin (4):
- Sspon.01G0047110-1B
- Sspon.01G0047110-1P
- Sspon.01G0047110-2C
- Sspon.01G0047110-3D
